One subsystem of Gut microbiome atlas model msp_0879, a genome-scale metabolic model of unclassified Faecalibacterium (metagenomic species pangenome msp_0879): 3 reactions.
The model file names no subsystems; reactions are grouped by the subsystem or pathway that their identifiers have in BiGG, VMH, KEGG or MetaCyc, so a group may be only a fragment of its pathway.

reaction | equation | compartment | EC | gene rule | PMID
rxn07804 | 2 NADPH + 2 H+ + Trinitrotoluene → H2O + 2 NADP + 4-Hydroxylamino-2,6-dinitrotoluene | cytosol | 1.-.-.- | - | -
rxn07807 | 2 NADH + 2 H+ + Trinitrotoluene → H2O + 2 NAD + 4-Hydroxylamino-2,6-dinitrotoluene | cytosol | 1.-.-.- | - | -
rxn07832 | 2 NADH + 2 H+ + Trinitrotoluene ⇌ H2O + 2 NAD + 2-Hydroxylamino-4,6-dinitrotoluene | cytosol | 1.-.-.- | - | -

Subsystem: Nitrotoluene degradation